Coenzyme A biosynthesis in Mycobacterium scrofulaceum

Class: Cofactor biosynthesis. Proteins placed by automatic annotation (unreviewed entries).

Sub-pathway: CoA from (R)-pantothenate
Step 1 of 5: pantothenate kinase (EC 2.7.1.33). Genes: coaA (BST44_10660, A0A1X0KGX5), coaX (BST44_08715, A0A1X0KJH3)
  (R)-pantothenate + ATP = (R)-4'-phosphopantothenate + ADP + H(+) [RHEA:16373]
Step 3 of 5: phosphopantothenoylcysteine decarboxylase (EC 4.1.1.36); phosphopantothenate--cysteine ligase (CTP) (EC 6.3.2.5). Genes: coaBC (BST44_21695, A0A1X0K954)
  N-[(R)-4-phosphopantothenoyl]-L-cysteine + H(+) = (R)-4'-phosphopantetheine + CO2 [RHEA:16793]
  (R)-4'-phosphopantothenate + L-cysteine + CTP = N-[(R)-4-phosphopantothenoyl]-L-cysteine + CMP + diphosphate + H(+) [RHEA:19397]
Step 4 of 5: pantetheine-phosphate adenylyltransferase (EC 2.7.7.3). Genes: coaD (BST44_25030, A0A1X0K5L2)
  (R)-4'-phosphopantetheine + ATP + H(+) = 3'-dephospho-CoA + diphosphate [RHEA:19801]
Step 5 of 5: dephospho-CoA kinase (EC 2.7.1.24). Genes: coaE (BST44_05100, A0A1X0KJT4)
  3'-dephospho-CoA + ATP = ADP + CoA + H(+) [RHEA:18245]
